EMBL GEMs Terasakiella pusilla DSM 6293: Purine and Pyrimidine Biosynthesis
Organism: Terasakiella pusilla DSM 6293
22 reactions and 20 genes.
The model file names no subsystems; reactions are grouped by the subsystem or pathway that their identifiers have in BiGG, VMH, KEGG or MetaCyc, so a group may be only a fragment of its pathway.

1. Aspartate carbamoyltransferase (ASPCT), EC 2.1.3.2
   L-Aspartate + Carbamoyl phosphate → N-Carbamoyl-L-aspartate + H+ + Phosphate  (cytosol)
   Genes: WP_028877902.1

2. Dihydroorotase (DHORTS), EC 3.5.2.3
   (S)-Dihydroorotate + H2O ⇌ N-Carbamoyl-L-aspartate + H+  (cytosol)
   Genes: WP_028877903.1 or WP_028879678.1

3. CTP synthase (glutamine) (CTPS2), EC 6.3.4.2
   ATP + L-Glutamine + H2O + UTP → ADP + CTP + L-Glutamate + 2 H+ + Phosphate  (cytosol)
   Genes: WP_028878665.1

4. Dihydoorotic acid dehydrogenase (quinone8) (DHORD2)
   (S)-Dihydroorotate + Ubiquinone-8 → Orotate + Ubiquinol-8  (cytosol)

5. Orotate phosphoribosyltransferase (ORPT), EC 2.4.2.10
   Orotidine 5'-phosphate + Diphosphate ⇌ Orotate + 5-Phospho-alpha-D-ribose 1-diphosphate  (cytosol)
   Genes: WP_028880588.1

6. Glutamine phosphoribosyldiphosphate amidotransferase (GLUPRT), EC 2.4.2.14
   L-Glutamine + H2O + 5-Phospho-alpha-D-ribose 1-diphosphate → L-Glutamate + Diphosphate + 5-Phospho-beta-D-ribosylamine  (cytosol)
   Genes: WP_038014340.1

7. Phosphoribosylglycinamide synthase (PRAGSr), EC 6.3.4.13
   ATP + Glycine + 5-Phospho-beta-D-ribosylamine ⇌ ADP + N1-(5-Phospho-D-ribosyl)glycinamide + H+ + Phosphate  (cytosol)
   Genes: WP_028879552.1

8. Phosphoribosylglycinamide formyltransferase (GARFT), EC 2.1.2.2
   10-Formyltetrahydrofolate + N1-(5-Phospho-D-ribosyl)glycinamide ⇌ N2-Formyl-N1-(5-phospho-D-ribosyl)glycinamide + H+ + 5,6,7,8-Tetrahydrofolate  (cytosol)
   Genes: WP_028879452.1

9. Phosphoribosylformylglycinamidine synthase (PRFGS), EC 6.3.5.3
   ATP + N2-Formyl-N1-(5-phospho-D-ribosyl)glycinamide + L-Glutamine + H2O → ADP + 2-(Formamido)-N1-(5-phospho-D-ribosyl)acetamidine + L-Glutamate + H+ + Phosphate  (cytosol)
   Genes: WP_028880237.1 or WP_028880238.1

10. Phosphoribosylaminoimidazole synthase (PRAIS), EC 6.3.3.1
   ATP + 2-(Formamido)-N1-(5-phospho-D-ribosyl)acetamidine → ADP + 5-amino-1-(5-phospho-D-ribosyl)imidazole + 2 H+ + Phosphate  (cytosol)
   Genes: WP_028879453.1

11. Phosphoribosylaminoimidazolecarboxamide formyltransferase (AICART), EC 2.1.2.3
   10-Formyltetrahydrofolate + 5-Amino-1-(5-Phospho-D-ribosyl)imidazole-4-carboxamide ⇌ 5-Formamido-1-(5-phospho-D-ribosyl)imidazole-4-carboxamide + 5,6,7,8-Tetrahydrofolate  (cytosol)
   Genes: WP_028878165.1

12. IMP cyclohydrolase (IMPC), EC 3.5.4.10
   H2O + IMP ⇌ 5-Formamido-1-(5-phospho-D-ribosyl)imidazole-4-carboxamide  (cytosol)
   Genes: WP_028878165.1

13. GAR transformylase-T (GART), EC 2.1.2.-
   ATP + Formate + N1-(5-Phospho-D-ribosyl)glycinamide → ADP + N2-Formyl-N1-(5-phospho-D-ribosyl)glycinamide + H+ + Phosphate  (cytosol)

14. Orotidine-5'-phosphate decarboxylase (OMPDC), EC 4.1.1.23
   H+ + Orotidine 5'-phosphate → CO2 + UMP  (cytosol)
   Genes: WP_028878330.1

15. Phosphoribosylaminoimidazolesuccinocarboxamide synthase (PRASCSi), EC 6.3.2.6
   5-amino-1-(5-phospho-D-ribosyl)imidazole-4-carboxylate + L-Aspartate + ATP → (S)-2-[5-Amino-1-(5-phospho-D-ribosyl)imidazole-4-carboxamido]succinate + ADP + H+ + Phosphate  (cytosol)
   Genes: WP_028880235.1

16. Adenylosuccinate lyase (ADSL2r), EC 4.3.2.2
   (S)-2-[5-Amino-1-(5-phospho-D-ribosyl)imidazole-4-carboxamido]succinate ⇌ 5-Amino-1-(5-Phospho-D-ribosyl)imidazole-4-carboxamide + Fumarate  (cytosol)
   Genes: WP_028879751.1

17. Adenylsuccinate lyase (ADSL1r), EC 4.3.2.2
   N6-(1,2-Dicarboxyethyl)-AMP ⇌ AMP + Fumarate  (cytosol)
   Genes: WP_028879751.1

18. Adenylosuccinate synthase (ADSS), EC 6.3.4.4
   L-Aspartate + GTP + IMP → N6-(1,2-Dicarboxyethyl)-AMP + GDP + 2 H+ + Phosphate  (cytosol)
   Genes: WP_028880395.1

19. GMP reductase (GMPR), EC 1.7.1.7
   GMP + 2 H+ + NADPH → IMP + NADP+ + Ammonium  (cytosol)
   Genes: WP_028879407.1

20. IMP dehydrogenase (IMPD), EC 1.1.1.205
   H2O + IMP + NAD+ → H+ + NADH + Xanthosine 5'-phosphate  (cytosol)
   Genes: WP_038014702.1

21. GMP synthase (GMPS), EC 6.3.5.2
   ATP + Ammonium + Xanthosine 5'-phosphate → AMP + GMP + 2 H+ + Diphosphate  (cytosol)
   Genes: WP_028878583.1 or WP_028880605.1

22. GMP synthase (GMPS2), EC 6.3.5.2
   ATP + L-Glutamine + H2O + Xanthosine 5'-phosphate → AMP + L-Glutamate + GMP + 2 H+ + Diphosphate  (cytosol)
   Genes: WP_028878583.1 or WP_028880605.1

Genes: WP_028879751.1, WP_028880395.1, WP_028878165.1, WP_028877902.1, WP_028878665.1, WP_028877903.1, WP_028879678.1, WP_028879452.1, WP_038014340.1, WP_028879407.1, WP_028878583.1, WP_028880605.1, WP_038014702.1, WP_028878330.1, WP_028880588.1, WP_028879552.1, WP_028879453.1, WP_028880235.1, WP_028880237.1, WP_028880238.1